Iron-sulfur cluster biosynthesis in Neisseria chenwenguii

Class: Cofactor biosynthesis. Proteins placed by automatic annotation (unreviewed entries).

Member: cysteine desulfurase (EC 2.8.1.7). Genes: iscS (BG910_02075, A0A220RZU7)
  (sulfur carrier)-H + L-cysteine = (sulfur carrier)-SH + L-alanine [RHEA:43892]
